Organism: Edaphosphingomonas laterariae. Proteins placed by automatic annotation (unreviewed entries).

Sub-pathway: L-ectoine from L-aspartate 4-semialdehyde
Step 1 of 3: diaminobutyrate--2-oxoglutarate transaminase (EC 2.6.1.76). Genes: SAMN06295912_10488 (A0A239DFX7)
  L-2,4-diaminobutanoate + 2-oxoglutarate = L-aspartate 4-semialdehyde + L-glutamate [RHEA:11160]
Step 2 of 3: diaminobutyrate acetyltransferase (EC 2.3.1.178). Genes: ectA (SAMN06295912_10487, A0A239DHA1)
  L-2,4-diaminobutanoate + acetyl-CoA = (2S)-4-acetamido-2-aminobutanoate + CoA + H(+) [RHEA:16901]
Step 3 of 3: ectoine synthase (EC 4.2.1.108). Genes: ectC (SAMN06295912_10489, A0A239DI50)
  (2S)-4-acetamido-2-aminobutanoate = L-ectoine + H2O [RHEA:17281]

Pathway: ectoine biosynthesis (amine and polyamine biosynthesis) in Edaphosphingomonas laterariae.
